Organism: Vibrio cholerae. Proteins placed by automatic annotation (unreviewed entries).

Member: lipid IVA 3-deoxy-D-manno-octulosonic acid transferase (EC 2.4.99.12). Genes: waaA (Q8RTG9)
  lipid IVA (E. coli) + CMP-3-deoxy-beta-D-manno-octulosonate = alpha-Kdo-(2->6)-lipid IVA (E. coli) + CMP + H(+) [RHEA:28066]
Member: 3-deoxy-D-manno-octulosonic acid kinase (EC 2.7.1.166). Genes: wavC (Q8RJK9)
  an alpha-Kdo-(2->6)-lipid IVA + ATP = a 4-O-phospho-alpha-Kdo-(2->6)-lipid IVA + ADP + H(+) [RHEA:74271]

Pathway: LPS core biosynthesis (bacterial outer membrane biogenesis) in Vibrio cholerae.
